Atrazine degradation - Kwoniella dejecticola
KEGG pathway kdj00791
Organism: Kwoniella dejecticola (Eukaryotes > Fungi > Basidiomycetes > Tremellomycetes)
The steps and any description are KEGG's general ones. This genome's genes are matched to them by orthology.
Class: Metabolism > Xenobiotics biodegradation and metabolism

[Reactions]
* Cyanamide => Urea. Urea <=> Cyanamide + H2O (R00778, EC 4.2.1.69). Catalysed by cyanamide hydratase: I303_108289 (28971083).
* Urea => CO2. Urea + H2O <=> CO2 + 2 Ammonia (R00131, EC 3.5.1.5). Catalysed by urease: I303_102641 (28966354).
* Urea => Urea-1-carboxylate. ATP + Urea + HCO3- <=> ADP + Orthophosphate + Urea-1-carboxylate (R00774, EC 6.3.4.6). Catalysed by urea/guanidine carboxylase: I303_104942 (28969311).
* Urea => HCO3-. Urea + 2 H2O <=> HCO3- + 2 Ammonia (R13420, EC 3.5.1.5). Catalysed by urease: I303_102641.
* ATP + Guanidine + HCO3- <=> ADP + Orthophosphate + Carboxyguanidine (R13626, EC 6.3.4.26). Catalysed by urea/guanidine carboxylase: I303_104942.
